L-arginine biosynthesis in Flavobacterium suncheonense GH29-5 = DSM 17707

Class: Amino-acid biosynthesis. Proteins placed by automatic annotation (unreviewed entries).

Sub-pathway: carbamoyl phosphate from bicarbonate
Step 1 of 1: carbamoyl-phosphate synthase (glutamine-hydrolyzing) (EC 6.3.5.5). Genes: carA (Q764_08225, A0A0A2M9L1)
  hydrogencarbonate + L-glutamine + 2 ATP + H2O = carbamoyl phosphate + L-glutamate + 2 ADP + phosphate + 2 H(+) [RHEA:18633]
  L-glutamine + H2O = L-glutamate + NH4(+) [RHEA:15889]
